Lipoprotein biosynthesis (signal peptide cleavage) in Malaciobacter pacificus

Class: Protein modification. Proteins placed by automatic annotation (unreviewed entries).

Other members. Genes: lspA (APAC_0193, A0A5C2H3Q6)
